Serine biosynthesis in Venatoribacter cucullus ASxL5

Genome GCF_016132445.1 (Gammaproteobacteria); 4 of 4 orthologous groups present.

- SerA, Phosphoglycerate dehydrogenase (COG0111; EC 1.1.1.95): GJQ55_RS07420 (WP_228344345.1, 402 aa), GJQ55_RS11960 (WP_228345194.1, 409 aa)
- SerC, Phosphoserine aminotransferase (COG1932; EC 2.6.1.52): GJQ55_RS04990 (WP_228346410.1, 360 aa)
- SerB, Phosphoserine phosphatase (COG0560; EC 3.1.3.3): GJQ55_RS01760 (WP_228345798.1, 403 aa), GJQ55_RS02700 (WP_228345980.1, 223 aa), GJQ55_RS06545 (WP_228346698.1, 205 aa), GJQ55_RS12405 (WP_228345277.1, 218 aa)
- GlyA, Glycine/serine hydroxymethyltransferase (COG0112; EC 2.1.2.1): GJQ55_RS01690 (WP_228345785.1, 420 aa)
